Pyridoxal 5'-phosphate salvage in Hydrogenovibrio thermophilus

Class: Cofactor metabolism. Proteins placed by automatic annotation (unreviewed entries).

Sub-pathway: pyridoxal 5'-phosphate from pyridoxine 5'-phosphate
Step 1 of 1: pyridoxal 5'-phosphate synthase (EC 1.4.3.5). Genes: pdxH (EPV75_02300, A0A451G509)
  pyridoxine 5'-phosphate + O2 = pyridoxal 5'-phosphate + H2O2 [RHEA:15149]
  pyridoxamine 5'-phosphate + O2 + H2O = pyridoxal 5'-phosphate + H2O2 + NH4(+) [RHEA:15817]
